L-methionine biosynthesis via de novo pathway in Thioclava dalianensis

Class: Amino-acid biosynthesis. Proteins placed by automatic annotation (unreviewed entries).

Sub-pathway: L-homocysteine from O-succinyl-L-homoserine
Step 1 of 1. Genes: metZ (DL1_13150, A0A074TKV8)
  O-succinyl-L-homoserine + hydrogen sulfide = L-homocysteine + succinate [RHEA:27826]

Sub-pathway: L-homoserine from L-aspartate
Step 1 of 3: aspartate kinase (EC 2.7.2.4). Genes: DL1_06180 (A0A074U2Z8)
  L-aspartate + ATP = 4-phospho-L-aspartate + ADP [RHEA:23776]
Step 2 of 3: aspartate-semialdehyde dehydrogenase (EC 1.2.1.11). Genes: asd (DL1_01740, A0A074TI05)
  L-aspartate 4-semialdehyde + phosphate + NADP(+) = 4-phospho-L-aspartate + NADPH + H(+) [RHEA:24284]

Sub-pathway: O-acetyl-L-homoserine from L-homoserine
Step 1 of 1: homoserine O-acetyltransferase (EC 2.3.1.31). Genes: metAA (DL1_19690, A0A074TIL9)
  L-homoserine + acetyl-CoA = O-acetyl-L-homoserine + CoA [RHEA:13701]

Not placed at a step:
Other members. Genes: DL1_16055 (A0A074TKC9)
